EMBL GEMs Streptomyces albidoflavus NRRL B 1271: Folate Metabolism
Organism: Streptomyces albidoflavus NRRL B 1271
14 reactions and 12 genes.
The model file names no subsystems; reactions are grouped by the subsystem or pathway that their identifiers have in BiGG, VMH, KEGG or MetaCyc, so a group may be only a fragment of its pathway.

- Glycolaldehyde + H2O + NAD+ -> Glycolate + 2 H+ + NADH in the cytosol. Glycolaldehyde dehydrogenase (EC 1.2.1.21), encoded by WP_010638418.1 or WP_030310642.1.
- ATP + 2 Amino 4 hydroxy 6 hydroxymethyl 7 8 dihydropteridine -> AMP + H+ + 2 Amino 4 hydroxy 6 hydroxymethyl 7 8 dihydropteridine diphosphate in the cytosol. 2-amino-4-hydroxy-6-hydroxymethyldihydropteridine diphosphokinase, encoded by folK.
- 4-Aminobenzoate + 2 Amino 4 hydroxy 6 hydroxymethyl 7 8 dihydropteridine diphosphate -> Dihydropteroate + Diphosphate in the cytosol. Dihydropteroate synthase (EC 2.5.1.15), encoded by folP or WP_008406593.1.
- 5-Formyltetrahydrofolate + H+ -> H2O + 5,10-Methenyltetrahydrofolate in the cytosol. Aminomethyltransferase (EC 2.1.2.10), encoded by WP_010642087.1.
- H2O + 5,10-Methenyltetrahydrofolate <-> 10-Formyltetrahydrofolate + H+ in the cytosol. Methenyltetrahydrofolate cyclohydrolase (EC 3.5.4.9), encoded by WP_003947131.1 or OG330_RS20415.
- 10-Formyltetrahydrofolate + H2O -> Formate + H+ + 5,6,7,8-Tetrahydrofolate in the cytosol. Formyltetrahydrofolate deformylase (EC 3.5.1.10), encoded by purU.
- Glycine + NAD+ + 5,6,7,8-Tetrahydrofolate -> CO2 + 5,10-Methylenetetrahydrofolate + NADH + Ammonium in the cytosol. Glycine Cleavage System (EC 2.1.2.10), encoded by WP_010642089.1.
- 5,10-Methylenetetrahydrofolate + NADP+ <-> 5,10-Methenyltetrahydrofolate + NADPH in the cytosol. Methylenetetrahydrofolate dehydrogenase (NADP) (EC 1.5.1.5), encoded by WP_003947131.1 or OG330_RS20415.
- H2O + 5,10-Methenyltetrahydrofolate -> 5-Formyltetrahydrofolate + H+ in the cytosol. Tetrahydrofolate aminomethyltransferase (EC 2.1.2.10), no gene assigned.
- 5-Formyltetrahydrofolate + ATP -> ADP + 5,10-Methenyltetrahydrofolate + Phosphate in the cytosol. 5 formethyltetrahydrofolate cyclo ligase (EC 6.3.3.2), encoded by WP_030310365.1.
- 5,10-Methylenetetrahydrofolate + NAD+ -> 5,10-Methenyltetrahydrofolate + NADH in the cytosol. Methylenetetrahydrofolate dehydrogenase  NAD (EC 1.5.1.15), encoded by WP_003947131.1 or OG330_RS20415.
- 2 H+ + 5,10-Methylenetetrahydrofolate + NADH -> 5-Methyltetrahydrofolate + NAD+ in the cytosol. 5,10-methylenetetrahydrofolate reductase (NADH) (EC 1.5.1.20), encoded by metF.
- H+ + 5,10-Methylenetetrahydrofolate + NADH -> 5-Methyltetrahydrofolate + NAD+ in the cytosol. 5,10-methylenetetrahydrofolate reductase (NADH) (EC 1.5.1.20), encoded by metF.
- 2 H+ + 5,10-Methylenetetrahydrofolate + NADPH -> 5-Methyltetrahydrofolate + NADP+ in the cytosol. 5 10 methylenetetrahydrofolatereductase  NADPH (EC 1.5.1.20), encoded by metF.

Genes: folP, WP_008406593.1, WP_010642087.1, WP_030310365.1, purU, WP_010638418.1, WP_030310642.1, WP_010642089.1, folK, WP_003947131.1, OG330_RS20415, metF